Pinene, camphor and geraniol degradation - Halothiobacillus neapolitanus
KEGG pathway hna00907
Organism: Halothiobacillus neapolitanus (Prokaryotes > Bacteria > other Gammaproteobacteria > Halothiobacillus)
The steps and any description are KEGG's general ones. This genome's genes are matched to them by orthology.
Class: Metabolism > Metabolism of terpenoids and polyketides

Reactions
- Geraniol => Geranial. Geraniol + NADP+ <=> Geranial + NADPH + H+ (R03581, EC 1.1.1.183). Catalysed by alcohol/geraniol dehydrogenase (NADP+): Hneap_1375.
- Nerol => cis-Citral. Nerol + NADP+ <=> cis-Citral + NADPH + H+ (R08083, EC 1.1.1.183). Catalysed by alcohol/geraniol dehydrogenase (NADP+): Hneap_1375.
